One subsystem of EMBL GEMs Oceanibacterium hippocampi CECT 7691, a genome-scale metabolic model of Oceanibacterium hippocampi CECT 7691: 3 reactions and 8 genes.
The model file names no subsystems; reactions are grouped by the subsystem or pathway that their identifiers have in BiGG, VMH, KEGG or MetaCyc, so a group may be only a fragment of its pathway.

reaction | equation | compartment | EC | gene rule | PMID
Acyl-CoA dehydrogenase (butanoyl-CoA) | Crotonoyl-CoA + H+ + NADH → Butanoyl-CoA + NAD+ | cytosol | 1.3.99.2 | WP_085882438.1 or WP_085883114.1 or WP_085884859.1 or WP_085885437.1 | -
Acyl-CoA dehydrogenase (hexanoyl-CoA) | H+ + Trans-Hex-2-enoyl-CoA + NADH → Hexanoyl-CoA (n-C6:0CoA) + NAD+ | cytosol | 1.3.1.44 | WP_085883114.1 or WP_085884859.1 or WP_085885437.1 | -
Fatty acid  CoA ligase  tetradecanoate | ATP + CoA + Tetradecanoate (n-C14:0) → AMP + Diphosphate + Tetradecanoyl-CoA (n-C14:0CoA) | cytosol | - | WP_085882262.1 or WP_085884010.1 or WP_085884691.1 or WP_085885381.1 | -

Genes: WP_085882438.1, WP_085883114.1, WP_085884859.1, WP_085885437.1, WP_085882262.1, WP_085884010.1, WP_085884691.1, WP_085885381.1

Subsystem: Fatty Acid Degradation